One subsystem of Gut microbiome atlas model msp_0296, a genome-scale metabolic model of unclassified Roseburia (metagenomic species pangenome msp_0296): 21 reactions.
The model file names no subsystems; reactions are grouped by the subsystem or pathway that their identifiers have in BiGG, VMH, KEGG or MetaCyc, so a group may be only a fragment of its pathway.

1. Acetyl-CoA:carbon-dioxide ligase (ADP-forming), EC 6.4.1.2
   ATP + Acetyl-CoA + H2CO3 <=> ADP + Phosphate + H+ + Malonyl-CoA  (cytosol)

2. Palmitate:CoA ligase (AMP-forming), EC 6.2.1.3
   ATP + CoA + H+ + Palmitate => PPi + AMP + Palmitoyl-CoA  (cytosol)

3. Butyryl-[acyl-carrier protein]:malonyl-CoA, EC 1.3.1.9, 2.3.1.86
   NADH + H+ + But-2-enoyl-[acyl-carrier protein] => NAD + Butyryl-ACP  (cytosol)

4. Tetradecanoyl-[acyl-carrier protein]:malonyl-CoA, EC 1.3.1.9, 2.3.1.86
   NADH + H+ + (2E)-Tetradecenoyl-[acp] => NAD + Myristoyl-ACP  (cytosol)

5. Dodecanoyl-[acyl-carrier protein]:malonyl-CoA, EC 1.3.1.9, 2.3.1.86
   NADH + H+ + (2E)-Dodecenoyl-[acp] => NAD + Dodecanoyl-ACP  (cytosol)

6. Dodecanoyl-[acyl-carrier-protein] hydrolase, EC 3.1.2.21, 3.1.2.14
   H2O + Dodecanoyl-ACP => H+ + ddca + ACP  (cytosol)

7. Octanoyl-[acyl-carrier protein]:malonyl-CoA, EC 1.3.1.9, 2.3.1.86
   NADH + H+ + (2E)-Octenoyl-[acp] => NAD + Octanoyl-ACP  (cytosol)

8. fatty-acyl-ACP hydrolase, EC 3.1.2.14, 3.1.2.-
   H2O + Octanoyl-ACP => H+ + octanoate + ACP  (cytosol)

9. Hexanoyl-[acyl-carrier protein]:malonyl-CoA, EC 1.3.1.9, 2.3.1.86
   NADH + H+ + (2E)-Hexenoyl-[acp] => NAD + Hexanoyl-ACP  (cytosol)

10. Decanoyl-[acyl-carrier protein]:malonyl-CoA, EC 1.3.1.9, 2.3.1.86
   NADH + H+ + (2E)-Decenoyl-[acp] => NAD + Decanoyl-ACP  (cytosol)

11. fatty-acyl-ACP hydrolase, EC 3.1.2.14, 3.1.2.-
   H2O + Decanoyl-ACP => H+ + Decanoate + ACP  (cytosol)

12. Hexadecanoyl-[acyl-carrier protein]:malonyl-CoA, EC 1.3.1.9, 2.3.1.86
   NADH + H+ + (2E)-Hexadecenoyl-[acp] => NAD + hexadecanoyl-acp  (cytosol)

13. (3R)-3-Hydroxypalmitoyl-[acyl-carrier-protein]:NADP+ oxidoreductase, EC 1.1.1.100, 2.3.1.85, 2.3.1.86
   NADPH + H+ + 3-oxohexadecanoyl-acp => NADP + R-3-hydroxypalmitoyl-acyl-carrierprotein-  (cytosol)

14. (3R)-3-Hydroxyhexanoyl-[acyl-carrier-protein]:NADP+ oxidoreductase, EC 1.1.1.100, 2.3.1.85, 2.3.1.86
   NADPH + H+ + 3-Oxohexanoyl-[acp] => NADP + D-3-Hydroxyhexanoyl-[acp]  (cytosol)

15. (3R)-3-Hydroxydecanoyl-[acyl-carrier-protein]:NADP+ oxidoreductase, EC 1.1.1.100, 2.3.1.85, 2.3.1.86
   NADPH + H+ + 3-oxodecanoyl-acp => NADP + (R)-3-Hydroxydecanoyl-[acyl-carrier protein]  (cytosol)

16. (3R)-3-Hydroxybutanoyl-[acyl-carrier protein]:NADP+ oxidoreductase, EC 1.1.1.100, 2.3.1.85, 2.3.1.86
   NADP + (R)-3-Hydroxybutanoyl-[acyl-carrier protein] <=> NADPH + H+ + Acetoacetyl-ACP  (cytosol)

17. (3R)-3-Hydroxydodecanoyl-[acyl-carrier-protein]:NADP+ oxidoreductase, EC 1.1.1.100, 2.3.1.85, 2.3.1.86
   NADPH + H+ + 3-oxododecanoyl-acp => NADP + D-3-Hydroxydodecanoyl-[acp]  (cytosol)

18. (3R)-3-Hydroxyoctanoyl-[acyl-carrier-protein]:NADP+ oxidoreductase, EC 1.1.1.100, 2.3.1.85, 2.3.1.86
   NADPH + H+ + 3-oxooctanoyl-acp => NADP + (R)-3-Hydroxyoctanoyl-[acyl-carrier protein]  (cytosol)

19. (3R)-3-Hydroxytetradecanoyl-[acyl-carrier-protein]:NADP+, EC 1.1.1.100, 2.3.1.85, 2.3.1.86
   NADPH + H+ + 3-oxotetradecanoyl-acp => NADP + HMA  (cytosol)

20. 3oxoacyl-acp reductase (c18:0), EC 1.1.1.100
   NADPH + H+ + 3-Oxostearoyl-[acp] => NADP + 3-Hydroxystearoyl-[acp]  (cytosol)

21. rxn07579, EC 1.3.1.-
   NADH + H+ + (2E)-Octadecenoyl-[acp] => NAD + Stearoyl-[acyl-carrier protein]  (cytosol)

Subsystem: Fatty acid biosynthesis